Organism: Leersia perrieri
Source: PlantRegMap
Method: promoter scan with the factor's binding motif, no further support

Genes with the motif in their promoter (619):
EPlLPEG00000000185 EPlLPEG00000000294 EPlLPEG00000000300 EPlLPEG00000000301 EPlLPEG00000000304 EPlLPEG00000000307 EPlLPEG00000000329 EPlLPEG00000000789 EPlLPEG00000000850 EPlLPEG00000000872 EPlLPEG00000001402 EPlLPEG00000001689 EPlLPEG00000001730 EPlLPEG00000001753 EPlLPEG00000001781 EPlLPEG00000001855 EPlLPEG00000001858 EPlLPEG00000001897 EPlLPEG00000001945 EPlLPEG00000001946 EPlLPEG00000001956 LPERR01G01460 LPERR01G01490 LPERR01G02730 LPERR01G03630
LPERR01G03850 LPERR01G04710 LPERR01G08260 LPERR01G09600 LPERR01G10510 LPERR01G10660 LPERR01G11660 LPERR01G11910 LPERR01G12970 LPERR01G14790 LPERR01G14810 LPERR01G16670 LPERR01G16990 LPERR01G17360 LPERR01G18160 LPERR01G18170 LPERR01G18390 LPERR01G19240 LPERR01G20180 LPERR01G20740 LPERR01G22120 LPERR01G22720 LPERR01G23090 LPERR01G26170 LPERR01G26450
LPERR01G26470 LPERR01G26690 LPERR01G27560 LPERR01G27800 LPERR01G27810 LPERR01G28290 LPERR01G28370 LPERR01G29050 LPERR01G29410 LPERR01G29870 LPERR01G30870 LPERR01G30880 LPERR01G31730 LPERR01G32200 LPERR01G33360 LPERR01G33810 LPERR01G34660 LPERR01G35460 LPERR01G35500 LPERR01G35860 LPERR01G36120 LPERR01G38030 LPERR01G38080 LPERR01G38130 LPERR01G38850
LPERR01G39050 LPERR01G39200 LPERR01G39230 LPERR01G39240 LPERR01G39750 LPERR01G40080 LPERR01G40090 LPERR01G40190 LPERR02G00030 LPERR02G00200 LPERR02G00350 LPERR02G00470 LPERR02G02330 LPERR02G02590 LPERR02G02950 LPERR02G03280 LPERR02G03690 LPERR02G03700 LPERR02G04250 LPERR02G04460 LPERR02G04500 LPERR02G04850 LPERR02G04910 LPERR02G04940 LPERR02G04950
LPERR02G05010 LPERR02G05350 LPERR02G05510 LPERR02G06330 LPERR02G06940 LPERR02G07040 LPERR02G07070 LPERR02G07140 LPERR02G07250 LPERR02G07820 LPERR02G08030 LPERR02G08290 LPERR02G09510 LPERR02G10100 LPERR02G10190 LPERR02G10400 LPERR02G11220 LPERR02G11270 LPERR02G11390 LPERR02G11480 LPERR02G11600 LPERR02G12890 LPERR02G13070 LPERR02G13250 LPERR02G13280
LPERR02G14660 LPERR02G14810 LPERR02G15390 LPERR02G15710 LPERR02G16050 LPERR02G16210 LPERR02G16600 LPERR02G16640 LPERR02G17240 LPERR02G17250 LPERR02G17290 LPERR02G18650 LPERR02G18710 LPERR02G19580 LPERR02G19920 LPERR02G20380 LPERR02G21530 LPERR02G21770 LPERR02G22720 LPERR02G26070 LPERR02G26210 LPERR02G26520 LPERR02G26920 LPERR02G28350 LPERR02G28810
LPERR02G29230 LPERR02G29250 LPERR02G29660 LPERR02G29890 LPERR02G30150 LPERR02G30700 LPERR02G30840 LPERR02G31410 LPERR02G31420 LPERR02G31470 LPERR03G00070 LPERR03G00220 LPERR03G00740 LPERR03G00930 LPERR03G01180 LPERR03G02660 LPERR03G03500 LPERR03G04730 LPERR03G05650 LPERR03G05880 LPERR03G06410 LPERR03G06790 LPERR03G07770 LPERR03G09650 LPERR03G09700
LPERR03G09980 LPERR03G11660 LPERR03G14330 LPERR03G14390 LPERR03G14900 LPERR03G15440 LPERR03G15880 LPERR03G16090 LPERR03G16170 LPERR03G17560 LPERR03G17960 LPERR03G17980 LPERR03G18860 LPERR03G19000 LPERR03G19020 LPERR03G19110 LPERR03G21170 LPERR03G22400 LPERR03G22980 LPERR03G23000 LPERR03G24130 LPERR03G26320 LPERR03G26980 LPERR03G27040 LPERR03G27480
LPERR03G28680 LPERR03G28690 LPERR03G30720 LPERR03G30890 LPERR03G31400 LPERR03G31540 LPERR03G31550 LPERR03G31860 LPERR03G33800 LPERR03G33910 LPERR03G34270 LPERR03G34550 LPERR03G35260 LPERR03G35440 LPERR03G35450 LPERR03G35640 LPERR03G35700 LPERR04G00170 LPERR04G00290 LPERR04G00710 LPERR04G00870 LPERR04G01290 LPERR04G01610 LPERR04G01760 LPERR04G02230
LPERR04G02750 LPERR04G03540 LPERR04G03910 LPERR04G03930 LPERR04G04410 LPERR04G04450 LPERR04G04860 LPERR04G05030 LPERR04G05830 LPERR04G05860 LPERR04G05900 LPERR04G06430 LPERR04G06510 LPERR04G07630 LPERR04G07900 LPERR04G08310 LPERR04G09530 LPERR04G10220 LPERR04G10900 LPERR04G10960 LPERR04G11730 LPERR04G13280 LPERR04G13650 LPERR04G13690 LPERR04G14250
LPERR04G15610 LPERR04G16970 LPERR04G18460 LPERR04G19270 LPERR04G19670 LPERR04G20370 LPERR04G20740 LPERR04G21130 LPERR04G21310 LPERR04G22200 LPERR04G22700 LPERR04G23510 LPERR04G23720 LPERR04G23740 LPERR04G24130 LPERR05G00750 LPERR05G00840 LPERR05G01460 LPERR05G01620 LPERR05G01990 LPERR05G02530 LPERR05G02630 LPERR05G03370 LPERR05G03470 LPERR05G03660
LPERR05G04130 LPERR05G04730 LPERR05G04780 LPERR05G05260 LPERR05G05540 LPERR05G05790 LPERR05G06400 LPERR05G06680 LPERR05G07000 LPERR05G07540 LPERR05G07570 LPERR05G07580 LPERR05G07750 LPERR05G07800 LPERR05G07910 LPERR05G08150 LPERR05G09880 LPERR05G10290 LPERR05G10580 LPERR05G11080 LPERR05G11130 LPERR05G11220 LPERR05G11380 LPERR05G11390 LPERR05G13650
LPERR05G13910 LPERR05G16300 LPERR05G16590 LPERR05G16600 LPERR05G17330 LPERR05G19830 LPERR05G23200 LPERR05G23430 LPERR06G00590 LPERR06G00880 LPERR06G01350 LPERR06G01460 LPERR06G01470 LPERR06G01780 LPERR06G01810 LPERR06G03260 LPERR06G03600 LPERR06G04100 LPERR06G04140 LPERR06G04890 LPERR06G05080 LPERR06G06580 LPERR06G09250 LPERR06G09400 LPERR06G10100
LPERR06G11500 LPERR06G11540 LPERR06G11850 LPERR06G12120 LPERR06G13150 LPERR06G13730 LPERR06G14350 LPERR06G14460 LPERR06G14530 LPERR06G14850 LPERR06G14880 LPERR06G15030 LPERR06G15400 LPERR06G15650 LPERR06G15860 LPERR06G16260 LPERR06G16420 LPERR06G16630 LPERR06G18410 LPERR06G18760 LPERR06G19200 LPERR06G19420 LPERR06G19470 LPERR06G20180 LPERR06G22110
LPERR06G22210 LPERR06G22220 LPERR06G22690 LPERR06G23050 LPERR06G23160 LPERR06G23410 LPERR06G23810 LPERR07G00150 LPERR07G00370 LPERR07G00490 LPERR07G00800 LPERR07G00980 LPERR07G01120 LPERR07G02270 LPERR07G02300 LPERR07G03600 LPERR07G03650 LPERR07G04340 LPERR07G04720 LPERR07G04730 LPERR07G04860 LPERR07G04890 LPERR07G04930 LPERR07G06330 LPERR07G07080
LPERR07G07410 LPERR07G07910 LPERR07G08550 LPERR07G10800 LPERR07G10880 LPERR07G11470 LPERR07G11640 LPERR07G12440 LPERR07G12910 LPERR07G14300 LPERR07G15140 LPERR07G15300 LPERR07G15730 LPERR07G16740 LPERR07G17850 LPERR07G18420 LPERR07G18430 LPERR07G18720 LPERR07G18840 LPERR07G19190 LPERR07G20490 LPERR07G20730 LPERR07G20900 LPERR07G21800 LPERR07G21900
LPERR07G22950 LPERR07G23120 LPERR07G23360 LPERR07G23580 LPERR07G24190 LPERR08G00300 LPERR08G00630 LPERR08G00670 LPERR08G00880 LPERR08G01040 LPERR08G01050 LPERR08G01260 LPERR08G01680 LPERR08G02330 LPERR08G02600 LPERR08G03680 LPERR08G04190 LPERR08G04540 LPERR08G04640 LPERR08G05220 LPERR08G05370 LPERR08G05790 LPERR08G06470 LPERR08G06490 LPERR08G06650
LPERR08G06670 LPERR08G08370 LPERR08G08530 LPERR08G09230 LPERR08G09400 LPERR08G10580 LPERR08G10740 LPERR08G11320 LPERR08G11490 LPERR08G11560 LPERR08G12120 LPERR08G12140 LPERR08G12420 LPERR08G12950 LPERR08G14230 LPERR08G14820 LPERR08G15040 LPERR08G15290 LPERR08G15890 LPERR08G15930 LPERR08G16130 LPERR08G17880 LPERR08G18430 LPERR08G18640 LPERR08G19460
LPERR08G19960 LPERR09G00430 LPERR09G01230 LPERR09G01890 LPERR09G03050 LPERR09G04100 LPERR09G04530 LPERR09G04580 LPERR09G05010 LPERR09G06120 LPERR09G06410 LPERR09G06510 LPERR09G06970 LPERR09G07070 LPERR09G07780 LPERR09G07790 LPERR09G08630 LPERR09G10480 LPERR09G11040 LPERR09G11660 LPERR09G11670 LPERR09G11790 LPERR09G11930 LPERR09G12790 LPERR09G12820
LPERR09G13450 LPERR09G15270 LPERR09G15640 LPERR09G15960 LPERR09G16230 LPERR09G16300 LPERR09G16330 LPERR09G16440 LPERR10G00040 LPERR10G00230 LPERR10G00440 LPERR10G00990 LPERR10G02070 LPERR10G03480 LPERR10G03930 LPERR10G04170 LPERR10G04600 LPERR10G05430 LPERR10G05720 LPERR10G06590 LPERR10G07090 LPERR10G07260 LPERR10G07510 LPERR10G08000 LPERR10G08940
LPERR10G10260 LPERR10G10430 LPERR10G10900 LPERR10G11930 LPERR10G12090 LPERR10G13950 LPERR10G14710 LPERR10G15650 LPERR11G00140 LPERR11G00290 LPERR11G00380 LPERR11G00460 LPERR11G01130 LPERR11G01770 LPERR11G03080 LPERR11G03120 LPERR11G03360 LPERR11G03630 LPERR11G04980 LPERR11G05130 LPERR11G05210 LPERR11G05350 LPERR11G06250 LPERR11G06280 LPERR11G06720
LPERR11G06820 LPERR11G06970 LPERR11G07800 LPERR11G07850 LPERR11G08250 LPERR11G08520 LPERR11G08890 LPERR11G09790 LPERR11G09800 LPERR11G10260 LPERR11G10410 LPERR11G11280 LPERR11G12040 LPERR11G12710 LPERR11G13030 LPERR11G13040 LPERR11G13490 LPERR11G13590 LPERR11G13760 LPERR11G15400 LPERR11G15570 LPERR11G15610 LPERR11G15680 LPERR11G15690 LPERR11G15780
LPERR11G16250 LPERR11G16270 LPERR11G16300 LPERR11G16500 LPERR11G16640 LPERR11G16930 LPERR11G17140 LPERR11G17330 LPERR11G17340 LPERR11G17470 LPERR11G17610 LPERR11G17670 LPERR11G17720 LPERR11G18360 LPERR11G18970 LPERR11G19340 LPERR11G19360 LPERR11G19430 LPERR12G00070 LPERR12G00130 LPERR12G00550 LPERR12G00710 LPERR12G00800 LPERR12G01120 LPERR12G01130
LPERR12G01790 LPERR12G01970 LPERR12G02100 LPERR12G02640 LPERR12G04030 LPERR12G04140 LPERR12G04340 LPERR12G05260 LPERR12G05690 LPERR12G06170 LPERR12G06910 LPERR12G07450 LPERR12G08040 LPERR12G08670 LPERR12G09350 LPERR12G09570 LPERR12G09580 LPERR12G09950 LPERR12G10180 LPERR12G10630 LPERR12G10690 LPERR12G11070 LPERR12G11080 LPERR12G11250 LPERR12G11500
LPERR12G12510 LPERR12G12730 LPERR12G13410 LPERR12G13420 LPERR12G13550 LPERR12G13570 LPERR12G13650 LPERR12G13870 LPERR12G14000 LPERR12G14280 LPERR12G14860 LPERR12G15770 LPERR12G16120 LPERR12G16140 LPERR12G16180 LPERR12G16570 LPERR12G16610 LPERR12G16980 LPERR12G17120

Regulon: LPERR01G30770 targets
